KBase model GCF_000284235.1: Fatty acid elongation
Organism: Arcobacter sp. L
17 reactions and 3 genes.
The model file names no subsystems; reactions are grouped by the subsystem or pathway that their identifiers have in BiGG, VMH, KEGG or MetaCyc, so a group may be only a fragment of its pathway.

1. (S)-3-Hydroxyhexadecanoyl-CoA:NAD+ oxidoreductase (rxn03239_c0), EC 1.1.1.211, 1.1.1.35
   NAD + (S)-3-Hydroxyhexadecanoyl-CoA <=> NADH + H+ + 3-Oxopalmitoyl-CoA  (cytosol)
   Genes: ABLL_RS09730

2. myristoyl-CoA:acetylCoA C-myristoyltransferase (rxn02804_c0), EC 2.3.1.155, 2.3.1.16
   Acetyl-CoA + Myristoyl-CoA <=> CoA + 3-Oxopalmitoyl-CoA  (cytosol)
   Genes: ABLL_RS09725 and ABLL_RS00590

3. Hexanoyl-CoA:acetyl-CoA C-acyltransferase (rxn03248_c0), EC 2.3.1.16
   Acetyl-CoA + Hexanoyl-CoA <=> CoA + 3-Oxooctanoyl-CoA  (cytosol)
   Genes: ABLL_RS09725 and ABLL_RS00590

4. (S)-Hydroxyoctanoyl-CoA:NAD+ oxidoreductase (rxn03246_c0), EC 1.1.1.211, 1.1.1.35
   NAD + (S)-Hydroxyoctanoyl-CoA <=> NADH + H+ + 3-Oxooctanoyl-CoA  (cytosol)
   Genes: ABLL_RS09730

5. (S)-Hydroxydecanoyl-CoA hydro-lyase (rxn03245_c0), EC 4.2.1.17, 4.2.1.74
   (S)-Hydroxydecanoyl-CoA <=> H2O + (2E)-Decenoyl-CoA  (cytosol)
   Genes: ABLL_RS09730

6. (S)-3-Hydroxydodecanoyl-CoA hydro-lyase (rxn02911_c0), EC 4.2.1.17, 4.2.1.74
   (S)-3-Hydroxydodecanoyl-CoA <=> H2O + (2E)-Dodecenoyl-CoA  (cytosol)
   Genes: ABLL_RS09730

7. (S)-3-Hydroxytetradecanoyl-CoA:NAD+ oxidoreductase (rxn06777_c0), EC 1.1.1.211, 1.1.1.35
   NAD + (S)-3-Hydroxytetradecanoyl-CoA <=> NADH + H+ + 3-Oxotetradecanoyl-CoA  (cytosol)
   Genes: ABLL_RS09730

8. Lauroyl-CoA:acetyl-CoA C-acyltransferase (rxn06510_c0), EC 2.3.1.16
   Acetyl-CoA + Lauroyl-CoA <=> CoA + 3-Oxotetradecanoyl-CoA  (cytosol)
   Genes: ABLL_RS09725 and ABLL_RS00590

9. (S)-3-Hydroxyhexadecanoyl-CoA hydro-lyase (rxn03240_c0), EC 4.2.1.17, 4.2.1.74
   (S)-3-Hydroxyhexadecanoyl-CoA <=> H2O + (2E)-Hexadecenoyl-CoA  (cytosol)
   Genes: ABLL_RS09730

10. (S)-Hydroxydecanoyl-CoA:NAD+ oxidoreductase (rxn03244_c0), EC 1.1.1.211, 1.1.1.35
   NAD + (S)-Hydroxydecanoyl-CoA <=> NADH + H+ + 3-Oxodecanoyl-CoA  (cytosol)
   Genes: ABLL_RS09730

11. Octanoyl-CoA:acetyl-CoA C-acyltransferase (rxn02680_c0), EC 2.3.1.16
   Acetyl-CoA + Octanoyl-CoA <=> CoA + 3-Oxodecanoyl-CoA  (cytosol)
   Genes: ABLL_RS09725 and ABLL_RS00590

12. (S)-Hydroxyoctanoyl-CoA hydro-lyase (rxn03247_c0), EC 4.2.1.17, 4.2.1.74
   (S)-Hydroxyoctanoyl-CoA <=> H2O + (2E)-Octenoyl-CoA  (cytosol)
   Genes: ABLL_RS09730

13. Decanoyl-CoA:acetyl-CoA C-acyltransferase (rxn03243_c0), EC 2.3.1.16
   Acetyl-CoA + Decanoyl-CoA <=> CoA + 3-Oxododecanoyl-CoA  (cytosol)
   Genes: ABLL_RS09725 and ABLL_RS00590

14. (S)-3-Hydroxydodecanoyl-CoA:NAD+ oxidoreductase (rxn03242_c0), EC 1.1.1.211, 1.1.1.35
   NAD + (S)-3-Hydroxydodecanoyl-CoA <=> NADH + H+ + 3-Oxododecanoyl-CoA  (cytosol)
   Genes: ABLL_RS09730

15. (S)-Hydroxyhexanoyl-CoA:NAD+ oxidoreductase (rxn03249_c0), EC 1.1.1.211, 1.1.1.35
   NAD + (S)-Hydroxyhexanoyl-CoA <=> NADH + H+ + 3-Oxohexanoyl-CoA  (cytosol)
   Genes: ABLL_RS09730

16. butanoyl-CoA:acetyl-CoA C-butanoyltransferase (rxn00874_c0), EC 2.3.1.16, 2.3.1.9
   Acetyl-CoA + Butyryl-CoA <=> CoA + 3-Oxohexanoyl-CoA  (cytosol)
   Genes: (ABLL_RS09725 and ABLL_RS00590) or (ABLL_RS09725 and ABLL_RS00590)

17. (S)-3-Hydroxytetradecanoyl-CoA hydro-lyase (rxn03241_c0), EC 4.2.1.17, 4.2.1.74
   (S)-3-Hydroxytetradecanoyl-CoA <=> H2O + (2E)-Tetradecenoyl-CoA  (cytosol)
   Genes: ABLL_RS09730